A KEGG organism pathway
Organism: Bartonella alsatica (Prokaryotes > Bacteria > Alphaproteobacteria > Bartonella)
Projected from a reference pathway through KEGG orthologs, so not all of it need apply to this organism.

Reaction sequence 1:
1. Pyruvate => (S)-2-Acetolactate. (S)-2-Acetolactate + CO2 <=> 2 Pyruvate (R00226, EC 2.2.1.6). Catalysed by acetolactate synthase I/II/III large subunit: HWV54_01275.
2. (S)-2-Acetolactate <=> 3-Hydroxy-3-methyl-2-oxobutanoic acid (R05071, EC 1.1.1.86). Catalysed by ketol-acid reductoisomerase: ilvC (HWV54_01260).
3. 3-Hydroxy-3-methyl-2-oxobutanoic acid <=> (R)-2,3-Dihydroxy-3-methylbutanoate. (R)-2,3-Dihydroxy-3-methylbutanoate + NADP+ <=> 3-Hydroxy-3-methyl-2-oxobutanoic acid + NADPH + H+ (R04440, EC 1.1.1.86). Catalysed by ketol-acid reductoisomerase: ilvC.
Alternative to steps 2-3: (S)-2-Acetolactate => (R)-2,3-Dihydroxy-3-methylbutanoate. (R)-2,3-Dihydroxy-3-methylbutanoate + NADP+ <=> (S)-2-Acetolactate + NADPH + H+ (R04439, EC 1.1.1.86). Catalysed by ketol-acid reductoisomerase: ilvC.
4. (R)-2,3-Dihydroxy-3-methylbutanoate => 3-Methyl-2-oxobutanoic acid. (R)-2,3-Dihydroxy-3-methylbutanoate <=> 3-Methyl-2-oxobutanoic acid + H2O (R04441, EC 4.2.1.9). Catalysed by dihydroxy-acid dehydratase: ilvD (HWV54_04405).
5. 3-Methyl-2-oxobutanoic acid => L-Valine. L-Valine + 2-Oxoglutarate <=> 3-Methyl-2-oxobutanoic acid + L-Glutamate (R01214, EC 2.6.1.42). Catalysed by branched-chain amino acid aminotransferase: HWV54_00785.
6. New starting compound: 2-Oxobutanoate => (S)-2-Aceto-2-hydroxybutanoate. Pyruvate + 2-Oxobutanoate <=> (S)-2-Aceto-2-hydroxybutanoate + CO2 (R08648, EC 2.2.1.6). Catalysed by acetolactate synthase I/II/III large subunit: HWV54_01275.
7. (S)-2-Aceto-2-hydroxybutanoate <=> (R)-3-Hydroxy-3-methyl-2-oxopentanoate (R05069, EC 1.1.1.86). Catalysed by ketol-acid reductoisomerase: ilvC.
8. (R)-3-Hydroxy-3-methyl-2-oxopentanoate <=> (R)-2,3-Dihydroxy-3-methylpentanoate. (R)-2,3-Dihydroxy-3-methylpentanoate + NADP+ <=> (R)-3-Hydroxy-3-methyl-2-oxopentanoate + NADPH + H+ (R05068, EC 1.1.1.86). Catalysed by ketol-acid reductoisomerase: ilvC.
9. (R)-2,3-Dihydroxy-3-methylpentanoate => (S)-3-Methyl-2-oxopentanoic acid. (R)-2,3-Dihydroxy-3-methylpentanoate <=> (S)-3-Methyl-2-oxopentanoic acid + H2O (R05070, EC 4.2.1.9). Catalysed by dihydroxy-acid dehydratase: ilvD.
10. (S)-3-Methyl-2-oxopentanoic acid => L-Isoleucine. L-Isoleucine + 2-Oxoglutarate <=> (S)-3-Methyl-2-oxopentanoic acid + L-Glutamate (R02199, EC 2.6.1.42). Catalysed by branched-chain amino acid aminotransferase: HWV54_00785.

Further reactions:
L-Threonine => 2-Oxobutanoate. L-Threonine <=> 2-Oxobutanoate + Ammonia (R00996, EC 4.3.1.19). Catalysed by threonine dehydratase: ilvA (HWV54_01125).
L-Leucine <=> 4-Methyl-2-oxopentanoate. L-Leucine + 2-Oxoglutarate <=> 4-Methyl-2-oxopentanoate + L-Glutamate (R01090, EC 2.6.1.42). Catalysed by branched-chain amino acid aminotransferase: HWV54_00785.

Name of this pathway: Valine, leucine and isoleucine biosynthesis - Bartonella alsatica
KEGG pathway bals00290
Class: Metabolism > Amino acid metabolism
